Pathway: Protein processing in endoplasmic reticulum - Kineothrix sedimenti
KEGG pathway ksi04141
Organism: Kineothrix sedimenti (Prokaryotes > Bacteria > Clostridia > Kineothrix)
Genes are placed on KEGG's reference pathway by orthology. The organism may not use every step.
Only part of this genome's gene assignments is listed here.
Class: Genetic Information Processing > Folding, sorting and degradation

The endoplasmic reticulum (ER) is a subcellular organelle where proteins are folded with the help of lumenal chaperones. Newly synthesized peptides enter the ER via the sec61 pore and are glycosylated. Correctly folded proteins are packaged into transport vesicles that shuttle them to the Golgi complex. Misfolded proteins are retained within the ER lumen in complex with molecular chaperones. Proteins that are terminally misfolded bind to BiP and are directed toward degradation through the proteasome in a process called ER-associated degradation (ERAD). Accumulation of misfolded proteins in the ER causes ER stress and activates a signaling pathway called the unfolded protein response (UPR). In certain severe situations, however, the protective mechanisms activated by the UPR are not sufficient to restore normal ER function and cells die by apoptosis.

Genes:
- htpG (V6984_16480): molecular chaperone HtpG [K04079]
